# Protein biosynthesis > mRNA quality control > NGD No-Go Decay > DOM34-HBS1 aberrant mRNA detection complex > component DOM34/LML1

Organism: Punica granatum
Source: MapMan bin assignment (PLAZA 5.0)

Genes assigned to this bin (1):
- PGR119G1776

Identifier: 17.3.3.1.1
Parent bin: Protein biosynthesis > mRNA quality control > NGD No-Go Decay > DOM34-HBS1 aberrant mRNA detection complex
